One subsystem of Rat-GEM, a genome-scale metabolic model of Rattus norvegicus, version 2.1.0: 572 reactions and 52 genes (part 4 of 4).

- ATP [cytosol] + H2O [cytosol] + 4-beta-OH-gliclazide [cytosol] -> ADP [cytosol] + H+ [cytosol] + Pi [cytosol] + 4-beta-OH-gliclazide [extracellular]. excretion of 4-beta-OH-gliclazide into bile, no gene assigned. PMID 1794262.
- 4-beta-OH-gliclazide [cytosol] <-> 4-beta-OH-gliclazide [extracellular]. excretion of 4-beta-OH-gliclazide into hepatic vein, no gene assigned. PMID 8825191.
- H+ + NADPH + O2 + Gliclazide -> H2O + NADP+ + 4-beta-OH-gliclazide in the endoplasmic reticulum. oxidation of gliclazide to 4-beta-OH-gliclazide in hepatocytes, no gene assigned. PMID 18204476, 1794262, 17517049, 8825191, 3984386.
- 4-beta-OH-gliclazide [endoplasmic reticulum] <-> 4-beta-OH-gliclazide [cytosol]. 4BHGLZitr, no gene assigned.
- 4-OH-midazolam-glucuronide [cytosol] <-> 4-OH-midazolam-glucuronide [extracellular]. efflux of 4-OH-midazolam-glucuronide into hepatic vein, no gene assigned. PMID 18256203, 7199324.
- UDP-glucuronate + 4-OH-midazolam -> H+ + UDP + 4-OH-midazolam-glucuronide in the endoplasmic reticulum. glucuronidation of 4-OH-midazolam in enterocytes (EC 2.4.1.17), encoded by Ugt2b1 or Ugt1a5. PMID 8689807, 3196361, 8185679, 18256203, 17998299.
- 4-OH-midazolam-glucuronide [endoplasmic reticulum] <-> 4-OH-midazolam-glucuronide [cytosol]. 4HMDGLUCitr, no gene assigned.
- H+ + NADPH + O2 + Midazolam -> H2O + NADP+ + 4-OH-midazolam in the endoplasmic reticulum. oxidation of midazolam to 4-OH-midazolam in hepatocytes (EC 1.14.13.-, 1.14.14.1), encoded by Cyp3a9. PMID 8689807, 3196361, 8185679, 18256203, 17635335.
- 4-OH-midazolam [endoplasmic reticulum] <-> 4-OH-midazolam [cytosol]. 4OHMDZitr, no gene assigned.
- 4-OH-midazolam [cytosol] <-> 4-OH-midazolam [extracellular]. efflux of 4-OH-midazolam into hepatic vein, no gene assigned. PMID 18256203, 7199324.
- ATP [cytosol] + H2O [cytosol] + 6-alpha-OH-gliclazide [cytosol] -> ADP [cytosol] + H+ [cytosol] + Pi [cytosol] + 6-alpha-OH-gliclazide [extracellular]. excretion of 6-alpha-OH-gliclazide into bile, no gene assigned. PMID 1794262.
- 6-alpha-OH-gliclazide [cytosol] <-> 6-alpha-OH-gliclazide [extracellular]. excretion of 6-alpha-OH-gliclazide into hepatic vein, no gene assigned. PMID 8825191.
- H+ + NADPH + O2 + Gliclazide -> H2O + NADP+ + 6-alpha-OH-gliclazide in the endoplasmic reticulum. oxidation of gliclazide to 6-alpha-OH-gliclazide in hepatocytes, no gene assigned. PMID 18204476, 1794262, 17517049, 8825191, 3984386.
- 6-alpha-OH-gliclazide [endoplasmic reticulum] <-> 6-alpha-OH-gliclazide [cytosol]. 6AHGLZitr, no gene assigned.
- ATP [cytosol] + H2O [cytosol] + 6-beta-OH-gliclazide [cytosol] -> ADP [cytosol] + H+ [cytosol] + Pi [cytosol] + 6-beta-OH-gliclazide [extracellular]. excretion of 6-beta-OH-gliclazide into bile, no gene assigned. PMID 1794262.
- 6-beta-OH-gliclazide [cytosol] <-> 6-beta-OH-gliclazide [extracellular]. excretion of 6-beta-OH-gliclazide into hepatic vein, no gene assigned. PMID 8825191.
- ATP [cytosol] + H2O [cytosol] + 6-beta-OH-gliclazide-glucuronide [cytosol] -> ADP [cytosol] + H+ [cytosol] + Pi [cytosol] + 6-beta-OH-gliclazide-glucuronide [extracellular]. excretion of 6-beta-OH-gliclazide-glucuronide into bile, no gene assigned. PMID 1794262.
- 6-beta-OH-gliclazide-glucuronide [cytosol] <-> 6-beta-OH-gliclazide-glucuronide [extracellular]. excretion of 6-beta-OH-gliclazide-glucuronide into hepatic vein, no gene assigned. PMID 8825191.
- UDP-glucuronate + 6-beta-OH-gliclazide -> H+ + UDP + 6-beta-OH-gliclazide-glucuronide in the endoplasmic reticulum. glucuronidation of 6-beta-OH-gliclazide-glucuronide in hepatocytes, no gene assigned. PMID 3984386.
- 6-beta-OH-gliclazide-glucuronide [endoplasmic reticulum] <-> 6-beta-OH-gliclazide-glucuronide [cytosol]. 6BHGLZGLCitr, no gene assigned.
- H+ + NADPH + O2 + Gliclazide -> H2O + NADP+ + 6-beta-OH-gliclazide in the endoplasmic reticulum. oxidation of gliclazide to 6-beta-OH-gliclazide in hepatocytes (EC 1.14.13.-, 1.14.14.1), encoded by Cyp2d4 or Cyp2c24 or Cyp2c66 or Cyp2c6 or Cyp2c7. PMID 18204476, 1794262, 17517049, 8825191, 3984386.
- 6-beta-OH-gliclazide [endoplasmic reticulum] <-> 6-beta-OH-gliclazide [cytosol]. 6BHGLZitr, no gene assigned.
- ATP [cytosol] + H2O [cytosol] + 7-alpha-OH-gliclazide [cytosol] -> ADP [cytosol] + H+ [cytosol] + Pi [cytosol] + 7-alpha-OH-gliclazide [extracellular]. excretion of 7-alpha-OH-gliclazide into bile, no gene assigned. PMID 1794262.
- 7-alpha-OH-gliclazide [cytosol] <-> 7-alpha-OH-gliclazide [extracellular]. excretion of 7-alpha-OH-gliclazide into hepatic vein, no gene assigned. PMID 8825191.
- H+ + NADPH + O2 + Gliclazide -> H2O + NADP+ + 7-alpha-OH-gliclazide in the endoplasmic reticulum. oxidation of gliclazide to 7-alpha-OH-gliclazide in hepatocytes, no gene assigned. PMID 18204476, 1794262, 17517049, 8825191, 3984386.
- 7-alpha-OH-gliclazide [endoplasmic reticulum] <-> 7-alpha-OH-gliclazide [cytosol]. 7AHGLZitr, no gene assigned.
- ATP [cytosol] + H2O [cytosol] + 7-beta-OH-gliclazide [cytosol] -> ADP [cytosol] + H+ [cytosol] + Pi [cytosol] + 7-beta-OH-gliclazide [extracellular]. excretion of 7-beta-OH-gliclazide into bile, no gene assigned. PMID 1794262.
- 7-beta-OH-gliclazide [cytosol] <-> 7-beta-OH-gliclazide [extracellular]. excretion of 7-beta-OH-gliclazide into hepatic vein, no gene assigned. PMID 8825191.
- ATP [cytosol] + H2O [cytosol] + 7-beta-OH-gliclazide-glucuronide [cytosol] -> ADP [cytosol] + H+ [cytosol] + Pi [cytosol] + 7-beta-OH-gliclazide-glucuronide [extracellular]. excretion of 7-beta-OH-gliclazide-glucuronide into bile, no gene assigned. PMID 1794262.
- 7-beta-OH-gliclazide-glucuronide [cytosol] <-> 7-beta-OH-gliclazide-glucuronide [extracellular]. excretion of 7-beta-OH-gliclazide-glucuronide into hepatic vein, no gene assigned. PMID 8825191.
- UDP-glucuronate + 7-beta-OH-gliclazide -> H+ + UDP + 7-beta-OH-gliclazide-glucuronide in the endoplasmic reticulum. glucuronidation of 7-beta-OH-gliclazide-glucuronide in hepatocytes, no gene assigned. PMID 3984386.
- 7-beta-OH-gliclazide-glucuronide [endoplasmic reticulum] <-> 7-beta-OH-gliclazide-glucuronide [cytosol]. 7BHGLZGLCitr, no gene assigned.
- H+ + NADPH + O2 + Gliclazide -> H2O + NADP+ + 7-beta-OH-gliclazide in the endoplasmic reticulum. oxidation of gliclazide to 7-beta-OH-gliclazide in hepatocytes (EC 1.14.13.-, 1.14.14.1), encoded by Cyp2c24 or Cyp2c66 or Cyp2c6 or Cyp2c7. PMID 18204476, 1794262, 17517049, 8825191, 3984386.
- 7-beta-OH-gliclazide [endoplasmic reticulum] <-> 7-beta-OH-gliclazide [cytosol]. 7BHGLZitr, no gene assigned.
- ATP [cytosol] + H2O [cytosol] + acetaminophen/paracetamol [cytosol] -> ADP [cytosol] + H+ [cytosol] + Pi [cytosol] + acetaminophen/paracetamol [extracellular]. efflux of acetaminophen by P-gp from the enterocytes into lumen (EC 7.6.2.2), encoded by Abcb1b. PMID 16930294, 20955690.
- acetaminophen/paracetamol [extracellular] <-> acetaminophen/paracetamol [cytosol]. uptake of acetaminophen by enterocytes, no gene assigned. PMID 8165189, 34689.
- acetaminophen/paracetamol [cytosol] <-> acetaminophen/paracetamol [endoplasmic reticulum]. ACMPitr, no gene assigned.
- UDP-glucuronate + acetaminophen/paracetamol -> H+ + UDP + Acetaminophen glucuronide in the endoplasmic reticulum. glucuronidation of acetaminophen in hepatocytes (EC 2.4.1.17), encoded by Ugt1a6 or Ugt1a7c or Ugt1a1. PMID 11714888, 11215692.
- Acetaminophen glucuronide [endoplasmic reticulum] <-> Acetaminophen glucuronide [cytosol]. ACMPGLUitr, no gene assigned.
- ATP [cytosol] + H2O [cytosol] + Acetaminophen glucuronide [cytosol] -> ADP [cytosol] + H+ [cytosol] + Pi [cytosol] + Acetaminophen glucuronide [extracellular]. efflux of acetaminophen-glucuronide-conjugate from enterocytes into portal blood, encoded by Abcc3. https://link.springer.com/chapter/10.1007/978-1-4419-0840-7_2
- ATP [cytosol] + H2O [cytosol] + Acetaminophen glucuronide [extracellular] -> ADP [cytosol] + H+ [cytosol] + Pi [cytosol] + Acetaminophen glucuronide [cytosol]. uptake of acetaminophen-glucuronide-conjugate by the hepatocytes, encoded by Abcc3. https://link.springer.com/chapter/10.1007/978-1-4419-0840-7_2
- H+ + NADPH + O2 + acetaminophen/paracetamol -> 2 H2O + NADP+ + NAPQI in the endoplasmic reticulum. NAPQIhr, no gene assigned.
- 5 H+ + 6 NADPH + O2 + PAPS + SAM + NAPQI -> 5 H2O + 6 NADP+ + PAP + SAH + thiomethyl-conjugate-acetaminophen in the endoplasmic reticulum. TMACMPhr, no gene assigned.
- UDP-glucuronate + thiomethyl-conjugate-acetaminophen -> H+ + UDP + glucuronide-thiomethyl-acetaminophen conjugate in the endoplasmic reticulum. glucuronidation of thiomethyl-acetaminophen conjugate in hepatocytes, no gene assigned. PMID 1026559.
- H+ + NADPH + O2 + thiomethyl-conjugate-acetaminophen -> H2O + NADP+ + thiomethyl-sulphoxide-conjugate-acetaminophen in the endoplasmic reticulum. formation of thiomethyl-sulphoxide-conjugate of acetaminophen in hepatocytes, no gene assigned. PMID 11215692.
- UDP-glucuronate + thiomethyl-sulphoxide-conjugate-acetaminophen -> H+ + UDP + thiomethyl-sulphoxide-acetaminophen-glucuronide in the endoplasmic reticulum. glucuronidation of thiomethyl-sulphoxide-conjugate of acetaminophen in hepatocytes, no gene assigned. PMID 1026559.
- thiomethyl-sulphoxide-conjugate-acetaminophen [endoplasmic reticulum] <-> thiomethyl-sulphoxide-conjugate-acetaminophen [cytosol]. THSACMPitr, no gene assigned.
- thiomethyl-conjugate-acetaminophen [endoplasmic reticulum] <-> thiomethyl-conjugate-acetaminophen [cytosol]. TMACMPitr, no gene assigned.
- ATP [cytosol] + H2O [cytosol] + acetaminophen/paracetamol [extracellular] -> ADP [cytosol] + H+ [cytosol] + Pi [cytosol] + acetaminophen/paracetamol [cytosol]. uptake of acetaminophen by the hepatocytes, encoded by Abcc3. https://link.springer.com/chapter/10.1007/978-1-4419-0840-7_2
- acetaminophen-glutathione-conjugate [extracellular] <-> acetaminophen-glutathione-conjugate [cytosol]. uptake of acetaminophen-glutathione-conjugate into the enterocytes, no gene assigned. PMID 533560.
- ATP [cytosol] + H2O [cytosol] + acetaminophen-glutathione-conjugate [cytosol] -> ADP [cytosol] + H+ [cytosol] + Pi [cytosol] + acetaminophen-glutathione-conjugate [extracellular]. efflux of acetaminophen-glutathione-conjugate from enterocytes into portal blood, encoded by Abcc3. https://link.springer.com/chapter/10.1007/978-1-4419-0840-7_2
- ATP [cytosol] + H2O [cytosol] + acetaminophen-glutathione-conjugate [extracellular] -> ADP [cytosol] + H+ [cytosol] + Pi [cytosol] + acetaminophen-glutathione-conjugate [cytosol]. uptake of acetaminophen-glutathione-conjugate by the hepatocytes, encoded by Abcc3. https://link.springer.com/chapter/10.1007/978-1-4419-0840-7_2
- acetaminophen-glutathione-conjugate [cytosol] <-> acetaminophen-glutathione-conjugate [endoplasmic reticulum]. ACMPGLUTitr, no gene assigned.
- 2 H2O + acetaminophen-glutathione-conjugate -> glutamate + glycine + cysteine-conjugate-acetaminophen in the endoplasmic reticulum. ACMPGLUTTRsc, no gene assigned.
- glycine [endoplasmic reticulum] <-> glycine [cytosol]. GLYitr, no gene assigned.
- cysteine-conjugate-acetaminophen [endoplasmic reticulum] <-> cysteine-conjugate-acetaminophen [cytosol]. CYSACMPitr, no gene assigned.
- acetyl-CoA + cysteine-conjugate-acetaminophen -> CoA + H+ + acetaminophen-mercapturate-conjugate/N-acetyl-cysteine-acetaminophen in the cytosol. acetylation of cysteine-conjugate-acetaminophen in hepatocytes, no gene assigned. PMID 11215692.
- ATP [cytosol] + H2O [cytosol] + acetaminophen-mercapturate-conjugate/N-acetyl-cysteine-acetaminophen [cytosol] -> ADP [cytosol] + H+ [cytosol] + Pi [cytosol] + acetaminophen-mercapturate-conjugate/N-acetyl-cysteine-acetaminophen [extracellular]. ATP binding cassette subfamily C, encoded by Abcc3. https://link.springer.com/chapter/10.1007/978-1-4419-0840-7_2
- ATP [cytosol] + H2O [cytosol] + acetaminophen-mercapturate-conjugate/N-acetyl-cysteine-acetaminophen [extracellular] -> ADP [cytosol] + H+ [cytosol] + Pi [cytosol] + acetaminophen-mercapturate-conjugate/N-acetyl-cysteine-acetaminophen [cytosol]. uptake of acetaminophen-mercapturate-conjugate by the hepatocytes, encoded by Abcc3. https://link.springer.com/chapter/10.1007/978-1-4419-0840-7_2
- ATP [cytosol] + H2O [cytosol] + cysteine-conjugate-acetaminophen [cytosol] -> ADP [cytosol] + H+ [cytosol] + Pi [cytosol] + cysteine-conjugate-acetaminophen [extracellular]. efflux of cysteine-conjugate-acetaminophen into hepatic vein, no gene assigned. PMID 1026559, 11215692.
- H+ + NADPH + O2 + AM1 (cyclosporine) -> H2O + NADP+ + AM19 (cyclosporine) in the endoplasmic reticulum. alternative pathway for formation of AM19 from AM1 in hepatocytes (EC 1.14.13.-, 1.14.14.1), encoded by Cyp3a9. PMID 8595701.
- AM19 (cyclosporine) [endoplasmic reticulum] <-> AM19 (cyclosporine) [cytosol]. AM19CSitr, no gene assigned.
- ATP [cytosol] + H2O [cytosol] + AM19 (cyclosporine) [cytosol] -> ADP [cytosol] + H+ [cytosol] + Pi [cytosol] + AM19 (cyclosporine) [extracellular]. efflux of AM19-cyclosporine into bile, no gene assigned. PMID 8361996, 8595701, 3276417, 1788988. https://link.springer.com/chapter/10.1007/978-1-4419-0840-7_2
- AM19 (cyclosporine) [cytosol] <-> AM19 (cyclosporine) [extracellular]. efflux of AM19-cyclosporine into hepatic vein, no gene assigned. PMID 8361996, 8595701, 3276417, 1788988. https://link.springer.com/chapter/10.1007/978-1-4419-0840-7_2
- H+ + NADPH + O2 + AM9 (cyclosporine) -> H2O + NADP+ + AM19 (cyclosporine) in the endoplasmic reticulum. oxidation of AM9 to AM19 (cyclosporine) in hepatocytes, no gene assigned. PMID 8361996, 2568911, 10503812.
- H+ + SAH + AM1A (cyclosporine) -> SAM + AM1A4N (cyclosporine) in the cytosol. demethylation of AM1A to AM1A4N in hepatocytes, no gene assigned. PMID 8361996, 2568911, 10503812.
- ATP [cytosol] + H2O [cytosol] + AM1A4N (cyclosporine) [cytosol] -> ADP [cytosol] + H+ [cytosol] + Pi [cytosol] + AM1A4N (cyclosporine) [extracellular]. efflux of AM1A4N-cyclosporine into bile, no gene assigned. PMID 1788988, 8361996, 8595701, 3276417. https://link.springer.com/chapter/10.1007/978-1-4419-0840-7_2
- O2 + AM1c (cyclosporine) -> H+ + H2O + AM1Ac (cyclosporine) in the endoplasmic reticulum. oxidation of AM1c to AM1Ac in hepatocytes (alternative mechanism), no gene assigned. PMID 8595701, 8361996.
- NADPH + O2 + AM1AL (cyclosporine) -> H2O + NADP+ + AM1A (cyclosporine) in the endoplasmic reticulum. formation of AM1A-cyclosporine in hepatocytes, no gene assigned. PMID 8361996, 2568911, 10503812.
- AM1A (cyclosporine) [endoplasmic reticulum] <-> AM1A (cyclosporine) [cytosol]. AM1ACSitr, no gene assigned.
- ATP [cytosol] + H2O [cytosol] + AM1A (cyclosporine) [cytosol] -> ADP [cytosol] + H+ [cytosol] + Pi [cytosol] + AM1A (cyclosporine) [extracellular]. efflux of AM1A-cyclosporine into bile, no gene assigned. PMID 8361996, 8595701, 3276417, 1788988. https://link.springer.com/chapter/10.1007/978-1-4419-0840-7_2
- AM1A (cyclosporine) [cytosol] <-> AM1A (cyclosporine) [extracellular]. efflux of AM1A (cyclosporine) into portal blood, no gene assigned. PMID 8849485, 1389941, 8361996, 8595701.
- NADP+ + AM1 (cyclosporine) -> H+ + NADPH + AM1AL (cyclosporine) in the cytosol. formation of AM1AL-cyclosporine in hepatocytes, no gene assigned. PMID 8361996, 2568911, 10503812.
- ATP [cytosol] + H2O [cytosol] + AM1AL (cyclosporine) [cytosol] -> ADP [cytosol] + H+ [cytosol] + Pi [cytosol] + AM1AL (cyclosporine) [extracellular]. efflux of AM1AL-cyclosporine into bile, no gene assigned. PMID 1788988, 8361996, 8595701, 3276417. https://link.springer.com/chapter/10.1007/978-1-4419-0840-7_2
- AM1AL (cyclosporine) [cytosol] <-> AM1AL (cyclosporine) [extracellular]. efflux of AM1AL (cyclosporine) into portal blood, no gene assigned. PMID 8849485, 1389941, 8361996, 8595701.
- AM1AL (cyclosporine) [cytosol] <-> AM1AL (cyclosporine) [endoplasmic reticulum]. AM1ALCSitr, no gene assigned.
- H+ + SAH + AM1c9 (cyclosporine) -> SAM + AM1c4N9 (cyclosporine) in the cytosol. demethylation of AM1c9 to AM1c4N9 in hepatocytes (alternative mechanism), no gene assigned. PMID 8595701, 8361996.
- ATP [cytosol] + H2O [cytosol] + AM1c4N9 (cyclosporine) [cytosol] -> ADP [cytosol] + H+ [cytosol] + Pi [cytosol] + AM1c4N9 (cyclosporine) [extracellular]. efflux of AM1c4N9-cyclosporine into bile, no gene assigned. PMID 1788988, 8361996, 8595701, 3276417. https://link.springer.com/chapter/10.1007/978-1-4419-0840-7_2
- H+ + NADPH + O2 + AM1c (cyclosporine) -> H2O + NADP+ + AM1c9 (cyclosporine) in the endoplasmic reticulum. oxidation of AM1c to AM1c9 in hepatocytes (alternative mechanism), no gene assigned. PMID 8595701, 8361996.
- AM1c9 (cyclosporine) [endoplasmic reticulum] <-> AM1c9 (cyclosporine) [cytosol]. AM1C9CSitr, no gene assigned.
- ATP [cytosol] + H2O [cytosol] + AM1c9 (cyclosporine) [cytosol] -> ADP [cytosol] + H+ [cytosol] + Pi [cytosol] + AM1c9 (cyclosporine) [extracellular]. efflux of AM1c9-cyclosporine into bile, no gene assigned. PMID 8361996, 8595701, 3276417, 1788988. https://link.springer.com/chapter/10.1007/978-1-4419-0840-7_2
- AM1c9 (cyclosporine) [cytosol] <-> AM1c9 (cyclosporine) [extracellular]. efflux of AM1c9-cyclosporine into hepatic vein, no gene assigned. PMID 8361996, 8595701, 3276417, 1788988. https://link.springer.com/chapter/10.1007/978-1-4419-0840-7_2
- H+ + NADPH + O2 + cyclosporine -> H2O + NADP+ + AM1c (cyclosporine) in the endoplasmic reticulum. oxidation of cyclosporine to AM1c in hepatocytes, no gene assigned. PMID 8361996, 2568911, 10503812.
- UDP-glucuronate + AM1c (cyclosporine) -> H+ + UDP + AM1c-glucuronide (cyclosporine) in the endoplasmic reticulum. glucuronidation of AM1c in hepatocytes, no gene assigned. PMID 8361996.
- AM1c (cyclosporine) [endoplasmic reticulum] <-> AM1c (cyclosporine) [cytosol]. AM1CCSitr, no gene assigned.
- ATP [cytosol] + H2O [cytosol] + AM1c (cyclosporine) [cytosol] -> ADP [cytosol] + H+ [cytosol] + Pi [cytosol] + AM1c (cyclosporine) [extracellular]. efflux of AM1c-cyclosporine into bile, no gene assigned. PMID 8361996, 8595701, 3276417, 1788988. https://link.springer.com/chapter/10.1007/978-1-4419-0840-7_2
- AM1c (cyclosporine) [cytosol] <-> AM1c (cyclosporine) [extracellular]. efflux of AM1c-cyclosporine into hepatic vein, no gene assigned. PMID 8361996, 8595701, 3276417, 1788988. https://link.springer.com/chapter/10.1007/978-1-4419-0840-7_2
- H+ + NADPH + O2 + cyclosporine -> H2O + NADP+ + AM1 (cyclosporine) in the endoplasmic reticulum. oxidation of cyclosporine to AM1 in hepatocytes (EC 1.14.13.-, 1.14.14.1), encoded by Cyp3a9. PMID 8361996, 2568911, 10503812.
- AM1 (cyclosporine) [endoplasmic reticulum] <-> AM1 (cyclosporine) [cytosol]. AM1CSAitr, no gene assigned.
- AM1 (cyclosporine) [cytosol] <-> AM1 (cyclosporine) [extracellular]. efflux of AM1 (cyclosporine) into portal blood, no gene assigned. PMID 8849485, 1389941, 8361996, 8595701.
- ATP [cytosol] + H2O [cytosol] + AM1 (cyclosporine) [cytosol] -> ADP [cytosol] + H+ [cytosol] + Pi [cytosol] + AM1 (cyclosporine) [extracellular]. efflux of AM1-cyclosporine into bile, no gene assigned. PMID 8361996, 8595701, 3276417, 1788988. https://link.springer.com/chapter/10.1007/978-1-4419-0840-7_2
- H+ + SAH + AM9 (cyclosporine) -> SAM + AM4N9 (cyclosporine) in the cytosol. demethylation of AM9 to AM4N9 in hepatocytes, no gene assigned. PMID 8361996, 2568911, 10503812.
- AM4N9 (cyclosporine) [cytosol] <-> AM4N9 (cyclosporine) [extracellular]. efflux of AM4N9-cyclosporine into hepatic vein, no gene assigned. PMID 8361996, 8595701, 3276417, 1788988. https://link.springer.com/chapter/10.1007/978-1-4419-0840-7_2
- ATP [cytosol] + H2O [cytosol] + AM4N9 (cyclosporine) [cytosol] -> ADP [cytosol] + H+ [cytosol] + Pi [cytosol] + AM4N9 (cyclosporine) [extracellular]. efflux of AM4N9-cyclosporine into bile, no gene assigned. PMID 8361996, 8595701, 3276417, 1788988. https://link.springer.com/chapter/10.1007/978-1-4419-0840-7_2
- AM4N9 (cyclosporine) [endoplasmic reticulum] <-> AM4N9 (cyclosporine) [cytosol]. AM4N9CSitr, no gene assigned.
- H+ + NADPH + O2 + AM4N (cyclosporine) -> H2O + NADP+ + AM4N9 (cyclosporine) in the endoplasmic reticulum. oxidation of AM4N to AM4N9 in hepatocytes, no gene assigned. PMID 8361996, 2568911, 10503812.
- H+ + SAH + cyclosporine -> SAM + AM4N (cyclosporine) in the cytosol. demethylation of cyclosporine to AM4N in hepatocytes, no gene assigned. PMID 8361996, 2568911, 10503812.
- ATP [cytosol] + H2O [cytosol] + AM4N (cyclosporine) [cytosol] -> ADP [cytosol] + H+ [cytosol] + Pi [cytosol] + AM4N (cyclosporine) [extracellular]. efflux of AM4N-cyclosporine into bile, no gene assigned. PMID 8361996, 8595701, 3276417, 1788988. https://link.springer.com/chapter/10.1007/978-1-4419-0840-7_2
- AM4N (cyclosporine) [cytosol] <-> AM4N (cyclosporine) [extracellular]. efflux of AM4N (cyclosporine) into portal blood, no gene assigned. PMID 8849485, 1389941, 8361996, 8595701.
- AM4N (cyclosporine) [cytosol] <-> AM4N (cyclosporine) [endoplasmic reticulum]. AM4NCSitr, no gene assigned.
- H+ + NADPH + O2 + cyclosporine -> H2O + NADP+ + AM9 (cyclosporine) in the endoplasmic reticulum. oxidation of cyclosporine to AM9 in hepatocytes (EC 1.14.13.-, 1.14.14.1), encoded by Cyp3a9. PMID 8361996, 2568911, 10503812.
- AM9 (cyclosporine) [endoplasmic reticulum] <-> AM9 (cyclosporine) [cytosol]. AM9CSAitr, no gene assigned.
- ATP [cytosol] + H2O [cytosol] + AM9 (cyclosporine) [cytosol] -> ADP [cytosol] + H+ [cytosol] + Pi [cytosol] + AM9 (cyclosporine) [extracellular]. efflux of AM9-cyclosporine into bile, no gene assigned. PMID 8361996, 8595701, 3276417, 1788988. https://link.springer.com/chapter/10.1007/978-1-4419-0840-7_2
- AM9 (cyclosporine) [cytosol] <-> AM9 (cyclosporine) [extracellular]. efflux of AM9 (cyclosporine) into portal blood, no gene assigned. PMID 8849485, 1389941, 8361996, 8595701.
- ATP [cytosol] + H2O [cytosol] + carboxy-gliclazide [cytosol] -> ADP [cytosol] + H+ [cytosol] + Pi [cytosol] + carboxy-gliclazide [extracellular]. excretion of carboxy-gliclazide into bile, no gene assigned. PMID 1794262.
- carboxy-gliclazide [cytosol] <-> carboxy-gliclazide [extracellular]. excretion of carboxy-gliclazide into hepatic vein, no gene assigned. PMID 8825191.
- O2 + Methyl-hydroxy-gliclazide -> H+ + H2O + carboxy-gliclazide in the endoplasmic reticulum. oxidation of methyl-hydroxy-gliclazide to carboxy-gliclazide in hepatocytes, no gene assigned. PMID 18204476, 1794262, 17517049, 8825191, 3984386.
- carboxy-gliclazide [endoplasmic reticulum] <-> carboxy-gliclazide [cytosol]. CRGLZitr, no gene assigned.
- cyclosporine [extracellular] <-> cyclosporine [cytosol]. uptake of cyclosporine by the enterocytes, no gene assigned. PMID 1540489.
- ATP [cytosol] + H2O [cytosol] + cyclosporine [cytosol] -> ADP [cytosol] + H+ [cytosol] + Pi [cytosol] + cyclosporine [extracellular]. efflux of cyclosporine by P-gp from the enterocytes into lumen (EC 7.6.2.2), encoded by Abcb1b. PMID 20103563.
- cyclosporine [cytosol] <-> cyclosporine [endoplasmic reticulum]. CSAitr, no gene assigned.
- ATP [cytosol] + H2O [cytosol] + dehydro-gliclazide [cytosol] -> ADP [cytosol] + H+ [cytosol] + Pi [cytosol] + dehydro-gliclazide [extracellular]. excretion of dehydro-gliclazide into bile, no gene assigned. PMID 1794262.
- dehydro-gliclazide [cytosol] <-> dehydro-gliclazide [extracellular]. excretion of dehydro-gliclazide into hepatic vein, no gene assigned. PMID 8825191.
- NADP+ + Gliclazide -> H+ + NADPH + dehydro-gliclazide in the cytosol. dehydrogenation of gliclazide to dehydro-gliclazide in hepatocytes, no gene assigned. PMID 8825191.
- 3 H+ + O2 + 3 SAH + Tacrolimus -> 3 SAM + 31-O-Desmethyl,19-Hydroxy,37, 39-Epoxy-tacrolimus in the endoplasmic reticulum. formation of epoxy derivative of tacrolimus in hepatocytes, no gene assigned. PMID 12190331, 7536652, 17965516, 16501005.
- ATP [cytosol] + H2O [cytosol] + Gliclazide [cytosol] -> ADP [cytosol] + H+ [cytosol] + Pi [cytosol] + Gliclazide [extracellular]. excretion of gliclazide into bile, no gene assigned. PMID 1794262.
- Gliclazide [extracellular] <-> Gliclazide [cytosol]. uptake of gliclazide into enterocytes, no gene assigned. PMID 18844675, 1794262.
- Gliclazide [cytosol] <-> Gliclazide [endoplasmic reticulum]. GLZitr, no gene assigned.
- H+ + NADPH + O2 + Gliclazide -> H2O + NADP+ + Methyl-hydroxy-gliclazide in the endoplasmic reticulum. oxidation of gliclazide to methyl-hydroxy-gliclazide in hepatocytes (EC 1.14.13.-, 1.14.14.1), encoded by Cyp2c24. PMID 18204476, 1794262, 17517049, 8825191, 3984386.
- Methyl-hydroxy-gliclazide [endoplasmic reticulum] <-> Methyl-hydroxy-gliclazide [cytosol]. MHGLZitr, no gene assigned.
- ATP [cytosol] + H2O [cytosol] + Methyl-hydroxy-gliclazide [cytosol] -> ADP [cytosol] + H+ [cytosol] + Pi [cytosol] + Methyl-hydroxy-gliclazide [extracellular]. excretion of Methyl-hydroxy-gliclazide into bile, no gene assigned. PMID 1794262.
- Methyl-hydroxy-gliclazide [cytosol] <-> Methyl-hydroxy-gliclazide [extracellular]. excretion of Methyl-hydroxy-gliclazide into hepatic vein, no gene assigned. PMID 8825191.
- ATP + lovastatin-hydroxyacid form -> AMP + PPi + lovastatin lactone form in the cytosol. reconversion of open acid form to lactone form of lovastatin, no gene assigned. PMID 11560866, 7905377, 11950779.
- H2O + lovastatin lactone form -> H+ + lovastatin-hydroxyacid form in the cytosol. conversion of pro-durg lovastatin to active hydroxyacid form in hepatocytes (EC 3.1.1.2), encoded by Pon3. PMID 9929499, 15772423, 1929403.
- ATP [cytosol] + H2O [cytosol] + lovastatin-hydroxyacid form [cytosol] -> ADP [cytosol] + H+ [cytosol] + Pi [cytosol] + lovastatin-hydroxyacid form [extracellular]. efflux of lovastatin acid by P-gp from the enterocytes into lumen (EC 7.6.2.2), encoded by Abcb1b. PMID 20103563.
- lovastatin-hydroxyacid form [cytosol] <-> lovastatin-hydroxyacid form [endoplasmic reticulum]. LVSTACIDitr, no gene assigned.
- H+ + NADPH + O2 + lovastatin-hydroxyacid form -> H2O + NADP+ + 6'-beta-hydroxy-lovastatin-acid form in the endoplasmic reticulum. cytochrome P450 (EC 1.14.13.-, 1.14.14.1), encoded by Cyp3a9 or Cyp2c66 or Cyp2c6 or Cyp2c7. PMID 15998357.
- H+ + NADPH + O2 + lovastatin-hydroxyacid form -> 2 H2O + NADP+ + 6'-exomethylene-lovastatin-acid form in the endoplasmic reticulum. cytochrome P450 (EC 1.14.13.-, 1.14.14.1), encoded by Cyp3a9 or Cyp2c66 or Cyp2c6 or Cyp2c7. PMID 15998357.
- ATP [cytosol] + H2O [cytosol] + lovastatin lactone form [cytosol] -> ADP [cytosol] + H+ [cytosol] + Pi [cytosol] + lovastatin lactone form [extracellular]. efflux of lovastatin lactone by P-gp from the enterocytes into lumen (EC 7.6.2.2), encoded by Abcb1b. PMID 20103563.
- lovastatin lactone form [extracellular] <-> lovastatin lactone form [cytosol]. uptake of lovastatin by enterocytes, no gene assigned. PMID 16714062.
- lovastatin lactone form [cytosol] <-> lovastatin lactone form [endoplasmic reticulum]. LVSTitr, no gene assigned.
- H+ + NADPH + O2 + lovastatin lactone form -> H2O + NADP+ + 3''-hydroxy-lovastatin lactone form in the endoplasmic reticulum. oxidation of lovastatin to 3-hydroxy-lovastatin in hepatocytes (EC 1.14.13.-, 1.14.14.1), encoded by Cyp3a9 or Cyp2c66 or Cyp2c6 or Cyp2c7. PMID 1929403, 15998357, 11029845.
- 3''-hydroxy-lovastatin lactone form [endoplasmic reticulum] <-> 3''-hydroxy-lovastatin lactone form [cytosol]. 3HLVSTitr, no gene assigned.
- H+ + NADPH + O2 + lovastatin lactone form -> H2O + NADP+ + 6'-beta-hydroxy-lovastatin lactone form in the endoplasmic reticulum. oxidation of lovastatin to 6-beta-hydroxy-lovastatin in hepatocytes (EC 1.14.13.-, 1.14.14.1), encoded by Cyp3a9 or Cyp2c66 or Cyp2c6 or Cyp2c7. PMID 1929403, 15998357, 11029845.
- H+ + NADPH + O2 + lovastatin lactone form -> 2 H2O + NADP+ + 6'-exomethylene-lovastatin lactone form in the endoplasmic reticulum. oxidation of lovastatin to 6-exomethylene-lovastatin in hepatocytes (EC 1.14.13.-, 1.14.14.1), encoded by Cyp3a9 or Cyp2c66 or Cyp2c6 or Cyp2c7. PMID 1929403, 15998357, 11029845.
- Midazolam-glucuronide [cytosol] <-> Midazolam-glucuronide [extracellular]. efflux of midazolam-glucuronide into hepatic vein, no gene assigned. PMID 18256203, 7199324.
- Midazolam [extracellular] <-> Midazolam [cytosol]. uptake of midazolam by enterocytes, no gene assigned. PMID 17498391.
- ATP [cytosol] + H2O [cytosol] + Midazolam [cytosol] -> ADP [cytosol] + H+ [cytosol] + Pi [cytosol] + Midazolam [extracellular]. efflux of midazolam by P-gp from the enterocytes into lumen (EC 7.6.2.2), encoded by Abcb1b. PMID 12751631.
- Midazolam [cytosol] <-> Midazolam [endoplasmic reticulum]. MDZitr, no gene assigned.
- UDP-glucuronate + Midazolam -> UDP + Midazolam-glucuronide in the endoplasmic reticulum. MDZGLChr, no gene assigned.
- Midazolam-glucuronide [endoplasmic reticulum] <-> Midazolam-glucuronide [cytosol]. MDZGLCitr, no gene assigned.
- Tacrolimus [extracellular] <-> Tacrolimus [cytosol]. uptake of tacrolimus by enterocytes, no gene assigned. PMID 12676880.
- ATP [cytosol] + H2O [cytosol] + Tacrolimus [cytosol] -> ADP [cytosol] + H+ [cytosol] + Pi [cytosol] + Tacrolimus [extracellular]. efflux of tacrolimus into intestinal lumen by P-gp, encoded by Abcb1b. https://link.springer.com/chapter/10.1007/978-1-4419-0840-7_2
- Tacrolimus [cytosol] <-> Tacrolimus [endoplasmic reticulum]. TACRitr, no gene assigned.

Subsystem: Drug metabolism